Organism: Lupinus albus
Source: MapMan bin assignment (PLAZA 5.0)

Genes assigned to this bin (3):
- Lalb_Chr03g0040861
- Lalb_Chr09g0324051
- Lalb_Chr16g0379301

MapMan bin: RNA processing > mRNA silencing > transacting siRNA pathway > regulatory protein (CLSY3/4)
Identifier: 16.9.1.2
Parent bin: RNA processing > mRNA silencing > transacting siRNA pathway
